Pathway: Purine metabolism - Stygiolobus azoricus
KEGG pathway sazo00230
Organism: Stygiolobus azoricus (Prokaryotes > Archaea > Thermoproteota > Stygiolobus)
Projected from a reference pathway through KEGG orthologs, so not all of it need apply to this organism.
Class: Metabolism > Nucleotide metabolism

[Adenine ribonucleotide biosynthesis, IMP => ADP,ATP (module M00049, complete in this genome)]
Step 1: IMP => N6-(1,2-Dicarboxyethyl)-AMP. GTP + IMP + L-Aspartate <=> GDP + Orthophosphate + N6-(1,2-Dicarboxyethyl)-AMP (R01135, EC 6.3.4.4). Catalysed by adenylosuccinate synthase: D1868_01790.
Step 2: N6-(1,2-Dicarboxyethyl)-AMP => AMP. N6-(1,2-Dicarboxyethyl)-AMP <=> Fumarate + AMP (R01083, EC 4.3.2.2). Catalysed by adenylosuccinate lyase: D1868_01775.
Step 3: AMP <=> ADP. ATP + AMP <=> 2 ADP (R00127, EC 2.7.4.3). Catalysed by adenylate kinase: D1868_02345; adenylate kinase: D1868_02810.
Step 4: ADP <=> ATP. ATP + NDP <=> ADP + Nucleoside triphosphate (R00331, EC 2.7.4.6). Catalysed by nucleoside-diphosphate kinase: D1868_01715.

[De novo purine biosynthesis, PRPP + glutamine => IMP (module M00048, partly present)]
Step 1: 5-Phospho-alpha-D-ribose 1-diphosphate + L-Glutamine => 5-Phosphoribosylamine. 5-Phosphoribosylamine + Diphosphate + L-Glutamate <=> L-Glutamine + 5-Phospho-alpha-D-ribose 1-diphosphate + H2O (R01072, EC 2.4.2.14). Catalysed by amidophosphoribosyltransferase: purF (D1868_05445), D1868_05450.
Step 2: 5-Phosphoribosylamine => 5'-Phosphoribosylglycinamide. ATP + 5-Phosphoribosylamine + Glycine <=> ADP + Orthophosphate + 5'-Phosphoribosylglycinamide (R04144, EC 6.3.4.13). Catalysed by phosphoribosylamine---glycine ligase: D1868_05455.
Step 3: 5'-Phosphoribosylglycinamide => 5'-Phosphoribosyl-N-formylglycinamide. Formate + ATP + 5'-Phosphoribosylglycinamide <=> ADP + Orthophosphate + 5'-Phosphoribosyl-N-formylglycinamide (R06974, EC 6.3.1.21). Catalysed by phosphoribosylglycinamide formyltransferase 2: purT (D1868_08405).
Step 4: 5'-Phosphoribosyl-N-formylglycinamide => 2-(Formamido)-N1-(5'-phosphoribosyl)acetamidine. ATP + 5'-Phosphoribosyl-N-formylglycinamide + L-Glutamine + H2O <=> ADP + Orthophosphate + 2-(Formamido)-N1-(5'-phosphoribosyl)acetamidine + L-Glutamate (R04463, EC 6.3.5.3). Catalysed by phosphoribosylformylglycinamidine synthase subunit PurS: D1868_05430; phosphoribosylformylglycinamidine synthase subunit PurQ / glutaminase: purQ (D1868_05435); phosphoribosylformylglycinamidine synthase subunit PurL: purL (D1868_05440).
Step 5: 2-(Formamido)-N1-(5'-phosphoribosyl)acetamidine => Aminoimidazole ribotide. ATP + 2-(Formamido)-N1-(5'-phosphoribosyl)acetamidine <=> ADP + Orthophosphate + Aminoimidazole ribotide (R04208, EC 6.3.3.1). Catalysed by phosphoribosylformylglycinamidine cyclo-ligase: D1868_05460.
Step 6: Aminoimidazole ribotide => 5-Carboxyamino-1-(5-phospho-D-ribosyl)imidazole. ATP + Aminoimidazole ribotide + HCO3- <=> ADP + Orthophosphate + 5-Carboxyamino-1-(5-phospho-D-ribosyl)imidazole (R07404, EC 6.3.4.18). Catalysed by 5-(carboxyamino)imidazole ribonucleotide synthase: D1868_03285.
Step 7: 5-Carboxyamino-1-(5-phospho-D-ribosyl)imidazole <=> 1-(5-Phospho-D-ribosyl)-5-amino-4-imidazolecarboxylate (R07405, EC 5.4.99.18). Catalysed by 5-(carboxyamino)imidazole ribonucleotide mutase: purE (D1868_03290).
Step 8: 1-(5-Phospho-D-ribosyl)-5-amino-4-imidazolecarboxylate <=> 1-(5'-Phosphoribosyl)-5-amino-4-(N-succinocarboxamide)-imidazole. ATP + 1-(5-Phospho-D-ribosyl)-5-amino-4-imidazolecarboxylate + L-Aspartate <=> ADP + Orthophosphate + 1-(5'-Phosphoribosyl)-5-amino-4-(N-succinocarboxamide)-imidazole (R04591, EC 6.3.2.6). Catalysed by phosphoribosylaminoimidazole-succinocarboxamide synthase: D1868_05425.
Step 9: 1-(5'-Phosphoribosyl)-5-amino-4-(N-succinocarboxamide)-imidazole <=> 1-(5'-Phosphoribosyl)-5-amino-4-imidazolecarboxamide. 1-(5'-Phosphoribosyl)-5-amino-4-(N-succinocarboxamide)-imidazole <=> Fumarate + 1-(5'-Phosphoribosyl)-5-amino-4-imidazolecarboxamide (R04559, EC 4.3.2.2). Catalysed by adenylosuccinate lyase: D1868_01775.
Step 10: 1-(5'-Phosphoribosyl)-5-amino-4-imidazolecarboxamide => 1-(5'-Phosphoribosyl)-5-formamido-4-imidazolecarboxamide. Formate + ATP + 1-(5'-Phosphoribosyl)-5-amino-4-imidazolecarboxamide <=> ADP + Orthophosphate + 1-(5'-Phosphoribosyl)-5-formamido-4-imidazolecarboxamide (R06975, EC 6.3.4.23). Catalysed by 5-formaminoimidazole-4-carboxamide-1-(beta)-D-ribofuranosyl 5'-monophosphate synthetase: D1868_01780, D1868_01785.
Step 11: 1-(5'-Phosphoribosyl)-5-formamido-4-imidazolecarboxamide <=> IMP. Reaction R01127. No gene is listed for this step.

[Deoxyribonucleotide biosynthesis, ADP/GDP/CDP/UDP => dATP/dGTP/dCTP/dUTP (module M00053, partly present)]
Step 1: ADP => dADP. dADP + Thioredoxin disulfide + H2O <=> Thioredoxin + ADP (R02017, EC 1.17.4.1). Catalysed by ribonucleoside-diphosphate reductase alpha chain: D1868_04415.
Step 2: dADP <=> dATP. ATP + dADP <=> ADP + dATP (R01137, EC 2.7.4.6). Catalysed by nucleoside-diphosphate kinase: D1868_01715.
Step 3: New starting compound: GDP => dGDP. dGDP + Thioredoxin disulfide + H2O <=> GDP + Thioredoxin (R02019, EC 1.17.4.1). Catalysed by ribonucleoside-diphosphate reductase alpha chain: D1868_04415.
Step 4: dGDP <=> dGTP. ATP + dGDP <=> ADP + dGTP (R01857, EC 2.7.4.6). Catalysed by nucleoside-diphosphate kinase: D1868_01715.
Step 5: New starting compound: CDP => dCDP. dCDP + Thioredoxin disulfide + H2O <=> Thioredoxin + CDP (R02024, EC 1.17.4.1). Catalysed by ribonucleoside-diphosphate reductase alpha chain: D1868_04415.
Step 6: dCDP => dCTP. ATP + dCDP <=> ADP + dCTP (R02326, EC 2.7.4.6). Catalysed by nucleoside-diphosphate kinase: D1868_01715.
Step 7: New starting compound: UDP => dUDP. dUDP + Thioredoxin disulfide + H2O <=> Thioredoxin + UDP (R02018, EC 1.17.4.1). Catalysed by ribonucleoside-diphosphate reductase alpha chain: D1868_04415.
Step 8: dUDP => dUTP. ATP + dUDP <=> ADP + dUTP (R02331, EC 2.7.4.6). Catalysed by nucleoside-diphosphate kinase: D1868_01715.

[Guanine ribonucleotide biosynthesis, IMP => GDP,GTP (module M00050, partly present)]
Step 1: IMP => Xanthosine 5'-phosphate. Reaction R01130. No gene is listed for this step.
Step 2: Xanthosine 5'-phosphate => GMP. ATP + Xanthosine 5'-phosphate + Ammonia <=> AMP + Diphosphate + GMP (R01230, EC 6.3.5.2). Catalysed by GMP synthase (glutamine-hydrolysing): D1868_01290, D1868_08590. Alternatively: ATP + Xanthosine 5'-phosphate + L-Glutamine + H2O <=> AMP + Diphosphate + GMP + L-Glutamate (R01231, EC 6.3.5.2). Catalysed by GMP synthase (glutamine-hydrolysing): D1868_01290, D1868_08590.
Step 3: GMP <=> GDP. Reaction R00332. No gene is listed for this step.
Step 4: GDP <=> GTP. ATP + GDP <=> ADP + GTP (R00330, EC 2.7.4.6). Catalysed by nucleoside-diphosphate kinase: D1868_01715.

[Further reactions]
- D-Ribose 5-phosphate => 5-Phospho-alpha-D-ribose 1-diphosphate. ATP + D-Ribose 5-phosphate <=> AMP + 5-Phospho-alpha-D-ribose 1-diphosphate (R01049, EC 2.7.6.1). Catalysed by ribose-phosphate pyrophosphokinase: D1868_00240.
- dAMP <=> dADP. ATP + dAMP <=> ADP + dADP (R01547, EC 2.7.4.3). Catalysed by adenylate kinase: D1868_02345; adenylate kinase: D1868_02810.
- Urea => HCO3- + Ammonia. Urea + 2 H2O <=> HCO3- + 2 Ammonia (R13420, EC 3.5.1.5). Catalysed by urease subunit alpha: ureC (D1868_06015); urease subunit gamma/beta: D1868_06010.
- ADP => P1,P4-Bis(5'-adenosyl)tetraphosphate. ADP + ATP <=> Orthophosphate + P1,P4-Bis(5'-adenosyl)tetraphosphate (R00126, EC 2.7.7.53). Catalysed by ATP adenylyltransferase: D1868_01815.
- ATP => ADP. ATP + H2O <=> ADP + Orthophosphate (R00086, EC 3.6.1.15). Catalysed by nucleoside-triphosphatase: D1868_09185.
- ATP => 3',5'-Cyclic AMP. ATP <=> 3',5'-Cyclic AMP + Diphosphate (R00089, EC 4.6.1.1). Catalysed by adenylate cyclase, class 2: cyaB (D1868_01835).
- dGTP => dGMP. dGTP + H2O <=> dGMP + Diphosphate (R01855, EC 3.6.1.-). Catalysed by XTP/dITP diphosphohydrolase: D1868_02600.
- N6-Succino-2-amino-2'-deoxyadenylate => dZMP. N6-Succino-2-amino-2'-deoxyadenylate <=> dZMP + Fumarate (R12851, EC 4.3.2.2). Catalysed by adenylosuccinate lyase: D1868_01775.
- dZDP => dZTP. dZDP + ATP <=> dZTP + ADP (R12853, EC 2.7.4.6). Catalysed by nucleoside-diphosphate kinase: D1868_01715.
- Guanosine 3'-diphosphate 5'-triphosphate <=> Guanosine 3',5'-bis(diphosphate). Guanosine 3'-diphosphate 5'-triphosphate + H2O <=> Guanosine 3',5'-bis(diphosphate) + Orthophosphate (R03409, EC 3.6.1.11, 3.6.1.40). Catalysed by exopolyphosphatase / guanosine-5'-triphosphate,3'-diphosphate pyrophosphatase: D1868_10130.
- GTP => 3',5'-Cyclic GMP. GTP <=> 3',5'-Cyclic GMP + Diphosphate (R00434, EC 4.6.1.1). Catalysed by adenylate cyclase, class 2: cyaB.
- ITP => IDP. ITP + H2O <=> IDP + Orthophosphate (R00719, EC 3.6.1.73). Catalysed by inosine/xanthosine triphosphatase: D1868_09330.
- IDP <=> ITP. ATP + IDP <=> ADP + ITP (R00722, EC 2.7.4.6). Catalysed by nucleoside-diphosphate kinase: D1868_01715.
- ITP => IMP. ITP + H2O <=> IMP + Diphosphate (R00720, EC 3.6.1.66). Catalysed by XTP/dITP diphosphohydrolase: D1868_02600.
- ADP-ribose => D-Ribose 5-phosphate. ADP-ribose + H2O <=> AMP + D-Ribose 5-phosphate (R01054, EC 3.6.1.13, 3.6.1.-). Catalysed by ADP-ribose diphosphatase: D1868_09195.
- XTP => Xanthosine 5'-phosphate. XTP + H2O <=> Xanthosine 5'-phosphate + Diphosphate (R02720, EC 3.6.1.66). Catalysed by XTP/dITP diphosphohydrolase: D1868_02600.
- dIDP <=> dITP. ATP + dIDP <=> ADP + dITP (R03530, EC 2.7.4.6). Catalysed by nucleoside-diphosphate kinase: D1868_01715.
- dITP => 2'-Deoxyinosine 5'-phosphate. dITP + H2O <=> 2'-Deoxyinosine 5'-phosphate + Diphosphate (R03531, EC 3.6.1.66). Catalysed by XTP/dITP diphosphohydrolase: D1868_02600.
- Adenylyl sulfate => P1,P4-Bis(5'-adenosyl)tetraphosphate. Adenylyl sulfate + ATP <=> Sulfate + P1,P4-Bis(5'-adenosyl)tetraphosphate (R01618, EC 2.7.7.53). Catalysed by ATP adenylyltransferase: D1868_01815.

[Modules complete in this genome]
- Adenine ribonucleotide biosynthesis, IMP => ADP,ATP (M00049)
- PRPP biosynthesis, ribose-5P => PRPP (M00005)
